C.cajan_08038 targets
Cajanus cajan, PlantRegMap

Method: promoter motif matches that lie in conserved elements or pass the FunTFBS conservation filter

Targets with a functional binding site (FunTFBS) (25):
C.cajan_00695, C.cajan_00743, C.cajan_38254, C.cajan_13776, C.cajan_28869, C.cajan_03654, C.cajan_16314, C.cajan_20583, C.cajan_01158, C.cajan_38264, C.cajan_43379, C.cajan_44031, C.cajan_17902, C.cajan_23107, C.cajan_31591, C.cajan_41876, C.cajan_45540, C.cajan_22717, C.cajan_16989, C.cajan_27696, C.cajan_15636, C.cajan_03690, C.cajan_27527, C.cajan_40865, C.cajan_41875

Targets with a motif in a conserved element (49):
C.cajan_30578 C.cajan_41435 C.cajan_26132 C.cajan_06739 C.cajan_21747 C.cajan_21012 C.cajan_04119 C.cajan_17696 C.cajan_37021 C.cajan_06748 C.cajan_33937 C.cajan_04118 C.cajan_22672 C.cajan_46393 C.cajan_09004 C.cajan_14465 C.cajan_36932 C.cajan_06015 C.cajan_18822 C.cajan_30085 C.cajan_17235 C.cajan_05506 C.cajan_31438 C.cajan_14370 C.cajan_47530
C.cajan_05805 C.cajan_36235 C.cajan_03393 C.cajan_12650 C.cajan_17054 C.cajan_16899 C.cajan_31363 C.cajan_16960 C.cajan_39604 C.cajan_46137 C.cajan_07737 C.cajan_30086 C.cajan_07259 C.cajan_13629 C.cajan_31753 C.cajan_22816 C.cajan_41991 C.cajan_19681 C.cajan_37502 C.cajan_21365 C.cajan_10182 C.cajan_33271 C.cajan_22740 C.cajan_08112
